Isopentenyl diphosphate biosynthesis via DXP pathway in Arthrobacter terricola

Class: Isoprenoid biosynthesis. Proteins placed by automatic annotation (unreviewed entries).

Sub-pathway: isopentenyl diphosphate from 1-deoxy-D-xylulose 5-phosphate
Step 1 of 6: 1-deoxy-D-xylulose-5-phosphate reductoisomerase (EC 1.1.1.267). Genes: dxr (E1809_03670, A0A4R5KZN4)
  2-C-methyl-D-erythritol 4-phosphate + NADP(+) = 1-deoxy-D-xylulose 5-phosphate + NADPH + H(+) [RHEA:13717]
Step 2 of 6: 2-C-methyl-D-erythritol 4-phosphate cytidylyltransferase (EC 2.7.7.60). Genes: ispD (E1809_24290, A0A4R5K774)
  2-C-methyl-D-erythritol 4-phosphate + CTP + H(+) = 4-CDP-2-C-methyl-D-erythritol + diphosphate [RHEA:13429]
Step 3 of 6: 4-(cytidine 5'-diphospho)-2-C-methyl-D-erythritol kinase (EC 2.7.1.148). Genes: ispE (E1809_09960, A0A4R5KMG5)
  4-CDP-2-C-methyl-D-erythritol + ATP = 4-CDP-2-C-methyl-D-erythritol 2-phosphate + ADP + H(+) [RHEA:18437]
Step 4 of 6: 2-C-methyl-D-erythritol 2,4-cyclodiphosphate synthase (EC 4.6.1.12). Genes: ispF (E1809_24285, A0A4R5K5W6)
  4-CDP-2-C-methyl-D-erythritol 2-phosphate = 2-C-methyl-D-erythritol 2,4-cyclic diphosphate + CMP [RHEA:23864]
Step 5 of 6: (E)-4-hydroxy-3-methylbut-2-enyl-diphosphate synthase (flavodoxin) (EC 1.17.7.3). Genes: ispG (E1809_03685, A0A4R5L0U6)
  (2E)-4-hydroxy-3-methylbut-2-enyl diphosphate + oxidized [flavodoxin] + H2O + 2 H(+) = 2-C-methyl-D-erythritol 2,4-cyclic diphosphate + reduced [flavodoxin] [RHEA:43604]
Step 6 of 6: 4-hydroxy-3-methylbut-2-enyl diphosphate reductase (EC 1.17.7.4). Genes: ispH (E1809_00250, A0A4R5L2B8)
  isopentenyl diphosphate + 2 oxidized [2Fe-2S]-[ferredoxin] + H2O = (2E)-4-hydroxy-3-methylbut-2-enyl diphosphate + 2 reduced [2Fe-2S]-[ferredoxin] + 2 H(+) [RHEA:24488]
  dimethylallyl diphosphate + 2 oxidized [2Fe-2S]-[ferredoxin] + H2O = (2E)-4-hydroxy-3-methylbut-2-enyl diphosphate + 2 reduced [2Fe-2S]-[ferredoxin] + 2 H(+) [RHEA:24825]
